Pyruvate oxidation in Mesotoga prima MesG1.Ag.4.2

Genome GCF_000147715.2 (Thermotogota); 4 of 10 orthologous groups present.

- PorA, Pyruvate:ferredoxin oxidoreductase or related 2-oxoacid:ferredoxin oxidoreductase, alpha subunit (COG0674; EC 1.2.7.1): THEBA_RS02530 (WP_014730318.1, 384 aa), THEBA_RS05480 (WP_014730779.1, 556 aa), THEBA_RS06975 (WP_014731013.1, 352 aa), THEBA_RS09815 (WP_006488153.1, 1176 aa)
  2 oxidized [2Fe-2S]-[ferredoxin] + pyruvate + CoA = 2 reduced [2Fe-2S]-[ferredoxin] + acetyl-CoA + CO2 + H(+)
- PorB, Pyruvate:ferredoxin oxidoreductase or related 2-oxoacid:ferredoxin oxidoreductase, beta subunit (COG1013; EC 1.2.7.1): THEBA_RS04310 (WP_014730595.1, 278 aa), THEBA_RS05475 (WP_014730778.1, 283 aa), THEBA_RS06980 (WP_014731014.1, 250 aa), THEBA_RS09815 (WP_006488153.1, 1176 aa)
  2 oxidized [2Fe-2S]-[ferredoxin] + pyruvate + CoA = 2 reduced [2Fe-2S]-[ferredoxin] + acetyl-CoA + CO2 + H(+)
- PorG, Pyruvate:ferredoxin oxidoreductase or related 2-oxoacid:ferredoxin oxidoreductase, gamma subunit (COG1014; EC 1.2.7.1): THEBA_RS04305 (WP_014730594.1, 203 aa), THEBA_RS05480 (WP_014730779.1, 556 aa), THEBA_RS06985 (WP_014731015.1, 179 aa), THEBA_RS09815 (WP_006488153.1, 1176 aa), THEBA_RS13790 (WP_049794060.1, 86 aa)
  2 oxidized [2Fe-2S]-[ferredoxin] + pyruvate + CoA = 2 reduced [2Fe-2S]-[ferredoxin] + acetyl-CoA + CO2 + H(+)
- PorD, Pyruvate:ferredoxin oxidoreductase or related 2-oxoacid:ferredoxin oxidoreductase, delta subunit (COG1144; EC 1.2.7.1): THEBA_RS04765 (WP_014730665.1, 359 aa), THEBA_RS10785 (WP_014731560.1, 605 aa)
  2 oxidized [2Fe-2S]-[ferredoxin] + pyruvate + CoA = 2 reduced [2Fe-2S]-[ferredoxin] + acetyl-CoA + CO2 + H(+)
Not found in this genome: AcoB (COG0022), AceF (COG0508), AcoA (COG1071), PflD (COG1882), AceE (COG2609), PDC1 (COG3961)
